Trehalose biosynthesis in Streptomyces atratus

Class: Glycan biosynthesis. Proteins placed by automatic annotation (unreviewed entries).

Member: trehalose-phosphatase (EC 3.1.3.12). Genes: SAMN02787144_102029 (A0A1K2ELF7)
  alpha,alpha-trehalose 6-phosphate + H2O = alpha,alpha-trehalose + phosphate [RHEA:23420]
Other members. Genes: SAMN02787144_1008205 (A0A1K2BE73)
